Betaine biosynthesis via choline pathway in Trema orientale

Class: Amine and polyamine biosynthesis. Proteins placed by automatic annotation (unreviewed entries).

Sub-pathway: betaine aldehyde from choline (monooxygenase route)
Step 1 of 1: choline monooxygenase (EC 1.14.15.7). Genes: TorRG33x02_326980 (A0A2P5BBH9)
  choline + 2 reduced [2Fe-2S]-[ferredoxin] + O2 + 2 H(+) = betaine aldehyde hydrate + 2 oxidized [2Fe-2S]-[ferredoxin] + H2O [RHEA:17769]
